L-tryptophan degradation via kynurenine pathway in Aeromicrobium fastidiosum

Class: Amino-acid degradation. Proteins placed by automatic annotation (unreviewed entries).

Sub-pathway: L-kynurenine from L-tryptophan
Step 1 of 2: tryptophan 2,3-dioxygenase (EC 1.13.11.11). Genes: kynA (ESP62_000575, A0A641AS80)
  L-tryptophan + O2 = N-formyl-L-kynurenine [RHEA:24536]
